L-methionine biosynthesis via de novo pathway in Streptomyces apricus

Class: Amino-acid biosynthesis. Proteins placed by automatic annotation (unreviewed entries).

Sub-pathway: L-homoserine from L-aspartate
Step 1 of 3: aspartate kinase (EC 2.7.2.4). Genes: FGF04_17905 (A0A5B0B2Z0)
  L-aspartate + ATP = 4-phospho-L-aspartate + ADP [RHEA:23776]
Step 2 of 3: aspartate-semialdehyde dehydrogenase (EC 1.2.1.11). Genes: asd (FGF04_26150, A0A5B0AQJ2), asd (FGF04_17900, A0A5B0B5B9)
  L-aspartate 4-semialdehyde + phosphate + NADP(+) = 4-phospho-L-aspartate + NADPH + H(+) [RHEA:24284]
Step 3 of 3: homoserine dehydrogenase (EC 1.1.1.3). Genes: FGF04_13390 (A0A5B0B5B8)
  L-homoserine + NAD(+) = L-aspartate 4-semialdehyde + NADH + H(+) [RHEA:15757]
  L-homoserine + NADP(+) = L-aspartate 4-semialdehyde + NADPH + H(+) [RHEA:15761]

Sub-pathway: L-methionine from L-homocysteine (MetE route)
Step 1 of 1: 5-methyltetrahydropteroyltriglutamate--homocysteine S-methyltransferase (EC 2.1.1.14). Genes: metE (FGF04_09530, A0A5B0BGN0)
  5-methyltetrahydropteroyltri-L-glutamate + L-homocysteine = tetrahydropteroyltri-L-glutamate + L-methionine [RHEA:21196]

Sub-pathway: L-methionine from L-homocysteine (MetH route)
Step 1 of 1: methionine synthase (EC 2.1.1.13). Genes: metH (FGF04_20465, A0A5B0AN07)
  (6S)-5-methyl-5,6,7,8-tetrahydrofolate + L-homocysteine = (6S)-5,6,7,8-tetrahydrofolate + L-methionine [RHEA:11172]
